One subsystem of EMBL GEMs Entomoplasma luminosum ATCC 49195, a genome-scale metabolic model of Entomoplasma luminosum ATCC 49195: 5 reactions and 4 genes.
The model file names no subsystems; reactions are grouped by the subsystem or pathway that their identifiers have in BiGG, VMH, KEGG or MetaCyc, so a group may be only a fragment of its pathway.

1. Cystathionine b-lyase, EC 4.4.1.8
   L-Cystathionine + H2O => L-Homocysteine + Ammonium + Pyruvate  (cytosol)
   Genes: WP_051449454.1

2. Homocysteine S-methyltransferase, EC 2.1.1.10
   S-Adenosyl-L-methionine + L-Homocysteine => S-Adenosyl-L-homocysteine + H+ + L-Methionine  (cytosol)

3. S-adenosylhomocysteine nucleosidase, EC 3.2.2.9
   S-Adenosyl-L-homocysteine + H2O => Adenine + S-Ribosyl-L-homocysteine  (cytosol)
   Genes: WP_025734834.1

4. Cytosine 5 methyltransferase, EC 2.1.1.37
   S-Adenosyl-L-methionine + Cytosine <=> S-Adenosyl-L-homocysteine + H+ + 5-Methylcytosine  (cytosol)
   Genes: WP_084040389.1

5. Methionine adenosyltransferase, EC 2.5.1.6
   ATP + H2O + L-Methionine => S-Adenosyl-L-methionine + Phosphate + Diphosphate  (cytosol)
   Genes: WP_025734125.1

Genes: WP_025734834.1, WP_051449454.1, WP_084040389.1, WP_025734125.1

Subsystem: Methionine Metabolism